L-arabinose degradation via L-ribulose in Schleiferilactobacillus shenzhenensis LY-73

Class: Carbohydrate degradation. Proteins placed by automatic annotation (unreviewed entries).

Sub-pathway: D-xylulose 5-phosphate from L-arabinose (bacterial route)
Step 1 of 3: L-arabinose isomerase (EC 5.3.1.4). Genes: araA (L248_1071, U4TQW5)
  beta-L-arabinopyranose = L-ribulose [RHEA:14821]
